Protein modification > phosphorylation > TKL protein kinase superfamily > LRR-VI protein kinase families
Brassica oleracea, MapMan bin assignment (PLAZA 5.0)

Identifier: 18.4.1.6
Parent bin: Protein modification > phosphorylation > TKL protein kinase superfamily
Child terms with annotated genes: Protein modification > phosphorylation > TKL protein kinase superfamily > LRR-VI protein kinase families > protein kinase (LRR-VI-1) (6); Protein modification > phosphorylation > TKL protein kinase superfamily > LRR-VI protein kinase families > protein kinase (LRR-VI-2) (11)

Protein modification > phosphorylation > TKL protein kinase superfamily > LRR-VI protein kinase families > protein kinase (LRR-VI-1) (6):
- BolC5t34983H
- BolC5t29973H
- BolC7t43847H
- BolC3t13249H
- BolC9t59132H
- BolC3t16327H

Protein modification > phosphorylation > TKL protein kinase superfamily > LRR-VI protein kinase families > protein kinase (LRR-VI-2) (11):
BolC1t01237H, BolC2t10718H, BolC4t24477H, BolC4t25150H, BolC4t28299H, BolC6t37156H, BolC7t43456H, BolC8t50757H, BolC9t54541H, BolC9t57909H, BolC9t59671H
